Pathway: Taurine and hypotaurine metabolism - Corynebacterium coyleae
KEGG pathway ccoy00430
Organism: Corynebacterium coyleae (Prokaryotes > Bacteria > Actinomycetota > Corynebacterium)
Genes are placed on KEGG's reference pathway by orthology. The organism may not use every step.
Class: Metabolism > Metabolism of other amino acids

## Phosphate acetyltransferase-acetate kinase pathway, acetyl-CoA => acetate (module M00579, complete in this genome)
1. Acetyl-CoA <=> Acetyl phosphate. Acetyl-CoA + Orthophosphate <=> CoA + Acetyl phosphate (R00230, EC 2.3.1.8). Catalysed by phosphate acetyltransferase: pta (CCOY_10575).
2. Acetyl phosphate <=> Acetate. ATP + Acetate <=> ADP + Acetyl phosphate (R00315, EC 2.7.2.1). Catalysed by acetate kinase: ackA (CCOY_10570).

## Modules complete in this genome
  Phosphate acetyltransferase-acetate kinase pathway, acetyl-CoA => acetate (M00579)
